Mycolic acid biosynthesis in Streptomyces finlayi

Class: Lipid metabolism. Proteins placed by automatic annotation (unreviewed entries).

Member: enoyl-[acyl-carrier-protein] reductase (NADH) (EC 1.3.1.9). Genes: fabI (F0344_29310, A0A7G7BS40)
  a 2,3-saturated acyl-[ACP] + NAD(+) = a (2E)-enoyl-[ACP] + NADH + H(+) [RHEA:10240]
